L-serine biosynthesis in Candidatus Nitrososphaera gargensis Ga9.2

Class: Amino-acid biosynthesis. Proteins placed by automatic annotation (unreviewed entries).

Other members. Genes: serB (Ngar_c21830, K0IJ27)
